UMP biosynthesis via de novo pathway in Porphyra umbilicalis

Class: Pyrimidine metabolism. Proteins placed by automatic annotation (unreviewed entries).

Sub-pathway: (S)-dihydroorotate from bicarbonate
Step 1 of 3: carbamoyl-phosphate synthase (glutamine-hydrolyzing) (EC 6.3.5.5); glutaminase (EC 3.5.1.2). Genes: carA (J7F5N3)
  hydrogencarbonate + L-glutamine + 2 ATP + H2O = carbamoyl phosphate + L-glutamate + 2 ADP + phosphate + 2 H(+) [RHEA:18633]
  L-glutamine + H2O = L-glutamate + NH4(+) [RHEA:15889]
Step 2 of 3: aspartate carbamoyltransferase (EC 2.1.3.2). Genes: BU14_1715s0001 (A0A1X6NKS5)
  carbamoyl phosphate + L-aspartate = N-carbamoyl-L-aspartate + phosphate + H(+) [RHEA:20013]

Sub-pathway: orotate from (S)-dihydroorotate (quinone route)
Step 1 of 1: dihydroorotate dehydrogenase (quinone) (EC 1.3.5.2). Genes: BU14_1383s0001 (A0A1X6NMJ9)
  (S)-dihydroorotate + a quinone = orotate + a quinol [RHEA:30187]

Not placed at a step:
Other members. Genes: BU14_1366s0003 (A0A1X6NM04), BU14_0087s0026 (A0A1X6PDW1)
